# RNA processing > messenger ribonucleoparticle (mRNP) export > TREX/THO mRNP trafficking complex > THO subcomplex > component THOC1/HPR1

Organism: Calamus simplicifolius
Source: MapMan bin assignment (PLAZA 5.0)

Genes assigned to this bin (3):
- CALSI_Maker00049829
- CALSI_Maker00049849
- CALSI_Maker00049826

Identifier: 16.10.1.1.1
Parent bin: RNA processing > messenger ribonucleoparticle (mRNP) export > TREX/THO mRNP trafficking complex > THO subcomplex
